Pathway: Carbapenem biosynthesis - Snodgrassella alvi
KEGG pathway salv00332
Organism: Snodgrassella alvi (Prokaryotes > Bacteria > Betaproteobacteria > Snodgrassella)
Projected from a reference pathway through KEGG orthologs, so not all of it need apply to this organism.
Only part of this genome's gene assignments is listed here.
Class: Metabolism > Biosynthesis of other secondary metabolites

Carbapenems are broad-spectrum beta-lactam antibiotics, which are often considered as the antibiotics of last resort. A naturally occurring carbapenem, thienamycin, was first discovered in Streptomyces cattleya. This diagram shows how a simple carbapenem, carbapenem-3-carboxylate, is synthesized from malonyl-CoA and pyrroline-5-carboxylate. For structurally complex carbapenems, such as thienamycin, olivanic acid, epi-thienamycin and carbapenems of the OA-6129 group, uncertainty remains about the mechanism and timing for the inversion of the C-5 carbapenam bridgehead, the desaturation of the C-2/C-3 bond and the attachment of the C-2 and C-6 side chains.

## Reactions
  L-Glutamate => L-Glutamyl 5-phosphate. ATP + L-Glutamate <=> ADP + L-Glutamyl 5-phosphate (R00239, EC 2.7.2.11). Catalysed by glutamate 5-kinase: SALWKB2_0084.
  L-Glutamyl 5-phosphate => L-Glutamate 5-semialdehyde. L-Glutamate 5-semialdehyde + Orthophosphate + NADP+ <=> L-Glutamyl 5-phosphate + NADPH + H+ (R03313, EC 1.2.1.41). Catalysed by glutamate-5-semialdehyde dehydrogenase: SALWKB2_1456.
